Lipid metabolism > glycerolipid biosynthesis > phosphatidate > plastidial phosphatidate biosynthesis > glycerol-3-phosphate acyltransferase (ATS1)
Asparagus officinalis, MapMan bin assignment (PLAZA 5.0)

Identifier: 5.2.1.1.2
Parent bin: Lipid metabolism > glycerolipid biosynthesis > phosphatidate > plastidial phosphatidate biosynthesis

Genes assigned to this bin (1):
- evm.TU.AsparagusV1_10.72.V1.1
